Pathway: Purine metabolism - Blastococcus saxobsidens
KEGG pathway bsd00230
Organism: Blastococcus saxobsidens (Prokaryotes > Bacteria > Actinomycetota > Blastococcus)
The steps and any description are KEGG's general ones. This genome's genes are matched to them by orthology.
Class: Metabolism > Nucleotide metabolism

## De novo purine biosynthesis, PRPP + glutamine => IMP (module M00048, complete in this genome)
1) 5-Phospho-alpha-D-ribose 1-diphosphate + L-Glutamine => 5-Phosphoribosylamine. 5-Phosphoribosylamine + Diphosphate + L-Glutamate <=> L-Glutamine + 5-Phospho-alpha-D-ribose 1-diphosphate + H2O (R01072, EC 2.4.2.14). Catalysed by amidophosphoribosyltransferase: purF (BLASA_4640).
2) 5-Phosphoribosylamine => 5'-Phosphoribosylglycinamide. ATP + 5-Phosphoribosylamine + Glycine <=> ADP + Orthophosphate + 5'-Phosphoribosylglycinamide (R04144, EC 6.3.4.13). Catalysed by phosphoribosylamine---glycine ligase: purD (BLASA_4655).
3) 5'-Phosphoribosylglycinamide => 5'-Phosphoribosyl-N-formylglycinamide. 10-Formyltetrahydrofolate + 5'-Phosphoribosylglycinamide <=> Tetrahydrofolate + 5'-Phosphoribosyl-N-formylglycinamide (R04325, EC 2.1.2.2). Catalysed by phosphoribosylglycinamide formyltransferase 1: purN (BLASA_4215).
4) 5'-Phosphoribosyl-N-formylglycinamide => 2-(Formamido)-N1-(5'-phosphoribosyl)acetamidine. ATP + 5'-Phosphoribosyl-N-formylglycinamide + L-Glutamine + H2O <=> ADP + Orthophosphate + 2-(Formamido)-N1-(5'-phosphoribosyl)acetamidine + L-Glutamate (R04463, EC 6.3.5.3). Catalysed by phosphoribosylformylglycinamidine synthase subunit PurS: purS (BLASA_4648); phosphoribosylformylglycinamidine synthase subunit PurQ / glutaminase: purQ (BLASA_4647); phosphoribosylformylglycinamidine synthase subunit PurL: purL (BLASA_4646).
5) 2-(Formamido)-N1-(5'-phosphoribosyl)acetamidine => Aminoimidazole ribotide. ATP + 2-(Formamido)-N1-(5'-phosphoribosyl)acetamidine <=> ADP + Orthophosphate + Aminoimidazole ribotide (R04208, EC 6.3.3.1). Catalysed by phosphoribosylformylglycinamidine cyclo-ligase: purM (BLASA_4639).
6) Aminoimidazole ribotide => 5-Carboxyamino-1-(5-phospho-D-ribosyl)imidazole. ATP + Aminoimidazole ribotide + HCO3- <=> ADP + Orthophosphate + 5-Carboxyamino-1-(5-phospho-D-ribosyl)imidazole (R07404, EC 6.3.4.18). Catalysed by 5-(carboxyamino)imidazole ribonucleotide synthase: purK (BLASA_4141).
7) 5-Carboxyamino-1-(5-phospho-D-ribosyl)imidazole <=> 1-(5-Phospho-D-ribosyl)-5-amino-4-imidazolecarboxylate (R07405, EC 5.4.99.18). Catalysed by 5-(carboxyamino)imidazole ribonucleotide mutase: purE (BLASA_4140).
8) 1-(5-Phospho-D-ribosyl)-5-amino-4-imidazolecarboxylate <=> 1-(5'-Phosphoribosyl)-5-amino-4-(N-succinocarboxamide)-imidazole. ATP + 1-(5-Phospho-D-ribosyl)-5-amino-4-imidazolecarboxylate + L-Aspartate <=> ADP + Orthophosphate + 1-(5'-Phosphoribosyl)-5-amino-4-(N-succinocarboxamide)-imidazole (R04591, EC 6.3.2.6). Catalysed by phosphoribosylaminoimidazole-succinocarboxamide synthase: purC (BLASA_4652).
9) 1-(5'-Phosphoribosyl)-5-amino-4-(N-succinocarboxamide)-imidazole <=> 1-(5'-Phosphoribosyl)-5-amino-4-imidazolecarboxamide. 1-(5'-Phosphoribosyl)-5-amino-4-(N-succinocarboxamide)-imidazole <=> Fumarate + 1-(5'-Phosphoribosyl)-5-amino-4-imidazolecarboxamide (R04559, EC 4.3.2.2). Catalysed by adenylosuccinate lyase: purB (BLASA_4653).
10) 1-(5'-Phosphoribosyl)-5-amino-4-imidazolecarboxamide => 1-(5'-Phosphoribosyl)-5-formamido-4-imidazolecarboxamide. 10-Formyltetrahydrofolate + 1-(5'-Phosphoribosyl)-5-amino-4-imidazolecarboxamide <=> Tetrahydrofolate + 1-(5'-Phosphoribosyl)-5-formamido-4-imidazolecarboxamide (R04560, EC 2.1.2.3). Catalysed by phosphoribosylaminoimidazolecarboxamide formyltransferase / IMP cyclohydrolase: purH (BLASA_4214).
11) 1-(5'-Phosphoribosyl)-5-formamido-4-imidazolecarboxamide <=> IMP. IMP + H2O <=> 1-(5'-Phosphoribosyl)-5-formamido-4-imidazolecarboxamide (R01127, EC 3.5.4.10). Catalysed by phosphoribosylaminoimidazolecarboxamide formyltransferase / IMP cyclohydrolase: purH.

## Adenine ribonucleotide degradation, AMP => Urate (module M00958, complete in this genome)
1) AMP => IMP. Reaction R00181. No gene is listed for this step.
2) IMP => Inosine. IMP + H2O <=> Inosine + Orthophosphate (R01126, EC 3.1.3.5). Catalysed by 5'-nucleotidase: BLASA_3867; 5'-nucleotidase: nagD (BLASA_3997).
3) From the substrate of step 1: AMP => Adenosine. AMP + H2O <=> Adenosine + Orthophosphate (R00183, EC 3.1.3.5). Catalysed by 5'-nucleotidase: BLASA_3867; 5'-nucleotidase: nagD.
4) Adenosine => Inosine. Adenosine + H2O <=> Inosine + Ammonia (R01560, EC 3.5.4.4). Catalysed by adenosine deaminase: add (BLASA_4190); purine-nucleoside/S-methyl-5'-thioadenosine phosphorylase / adenosine deaminase: BLASA_2226.
5) Inosine <=> Hypoxanthine. Inosine + Orthophosphate <=> Hypoxanthine + alpha-D-Ribose 1-phosphate (R01863, EC 2.4.2.1). Catalysed by purine-nucleoside phosphorylase: punA (BLASA_4177); purine-nucleoside/S-methyl-5'-thioadenosine phosphorylase / adenosine deaminase: BLASA_2226.
6) Hypoxanthine => Xanthine. Hypoxanthine + NAD+ + H2O <=> Xanthine + NADH + H+ (R01768, EC 1.17.1.4). Catalysed by xanthine dehydrogenase YagR molybdenum-binding subunit: xdhA (BLASA_2903); xanthine dehydrogenase YagS FAD-binding subunit: xdhB (BLASA_2904); xanthine dehydrogenase YagT iron-sulfur-binding subunit: xdhC (BLASA_2905).
7) Xanthine => Urate. Xanthine + NAD+ + H2O <=> Urate + NADH + H+ (R02103, EC 1.17.1.4). Catalysed by xanthine dehydrogenase YagR molybdenum-binding subunit: xdhA; xanthine dehydrogenase YagS FAD-binding subunit: xdhB; xanthine dehydrogenase YagT iron-sulfur-binding subunit: xdhC.

## Guanine ribonucleotide biosynthesis, IMP => GDP,GTP (module M00050, complete in this genome)
1) IMP => Xanthosine 5'-phosphate. IMP + NAD+ + H2O <=> Xanthosine 5'-phosphate + NADH + H+ (R01130, EC 1.1.1.205). Catalysed by IMP dehydrogenase: BLASA_4236, guaB (BLASA_4237).
2) Xanthosine 5'-phosphate => GMP. ATP + Xanthosine 5'-phosphate + Ammonia <=> AMP + Diphosphate + GMP (R01230, EC 6.3.5.2). Catalysed by GMP synthase (glutamine-hydrolysing): guaA (BLASA_2045), BLASA_3842, guaA2 (BLASA_4235). Alternatively: ATP + Xanthosine 5'-phosphate + L-Glutamine + H2O <=> AMP + Diphosphate + GMP + L-Glutamate (R01231, EC 6.3.5.2). Catalysed by GMP synthase (glutamine-hydrolysing): guaA, BLASA_3842, guaA2.
3) GMP <=> GDP. ATP + GMP <=> ADP + GDP (R00332, EC 2.7.4.8). Catalysed by guanylate kinase: gmk (BLASA_2369).
4) GDP <=> GTP. ATP + GDP <=> ADP + GTP (R00330, EC 2.7.4.6). Catalysed by nucleoside-diphosphate kinase: ndk (BLASA_1542).

## Adenine ribonucleotide biosynthesis, IMP => ADP,ATP (module M00049, complete in this genome)
1) IMP => N6-(1,2-Dicarboxyethyl)-AMP. GTP + IMP + L-Aspartate <=> GDP + Orthophosphate + N6-(1,2-Dicarboxyethyl)-AMP (R01135, EC 6.3.4.4). Catalysed by adenylosuccinate synthase: purA (BLASA_4657).
2) N6-(1,2-Dicarboxyethyl)-AMP => AMP. N6-(1,2-Dicarboxyethyl)-AMP <=> Fumarate + AMP (R01083, EC 4.3.2.2). Catalysed by adenylosuccinate lyase: purB.
3) AMP <=> ADP. ATP + AMP <=> 2 ADP (R00127, EC 2.7.4.3). Catalysed by adenylate kinase: adk (BLASA_4277).
4) ADP <=> ATP. ATP + NDP <=> ADP + Nucleoside triphosphate (R00331, EC 2.7.4.6). Catalysed by nucleoside-diphosphate kinase: ndk.

## Deoxyribonucleotide biosynthesis, ADP/GDP/CDP/UDP => dATP/dGTP/dCTP/dUTP (module M00053, partly present)
1) ADP => dADP. dADP + Thioredoxin disulfide + H2O <=> Thioredoxin + ADP (R02017, EC 1.17.4.1). Catalysed by ribonucleoside-diphosphate reductase alpha chain: nrdJ (BLASA_3657).
2) dADP <=> dATP. ATP + dADP <=> ADP + dATP (R01137, EC 2.7.4.6). Catalysed by nucleoside-diphosphate kinase: ndk.
3) New starting compound: GDP => dGDP. dGDP + Thioredoxin disulfide + H2O <=> GDP + Thioredoxin (R02019, EC 1.17.4.1). Catalysed by ribonucleoside-diphosphate reductase alpha chain: nrdJ.
4) dGDP <=> dGTP. ATP + dGDP <=> ADP + dGTP (R01857, EC 2.7.4.6). Catalysed by nucleoside-diphosphate kinase: ndk.
5) New starting compound: CDP => dCDP. dCDP + Thioredoxin disulfide + H2O <=> Thioredoxin + CDP (R02024, EC 1.17.4.1). Catalysed by ribonucleoside-diphosphate reductase alpha chain: nrdJ.
6) dCDP => dCTP. ATP + dCDP <=> ADP + dCTP (R02326, EC 2.7.4.6). Catalysed by nucleoside-diphosphate kinase: ndk.
7) New starting compound: UDP => dUDP. dUDP + Thioredoxin disulfide + H2O <=> Thioredoxin + UDP (R02018, EC 1.17.4.1). Catalysed by ribonucleoside-diphosphate reductase alpha chain: nrdJ.
8) dUDP => dUTP. ATP + dUDP <=> ADP + dUTP (R02331, EC 2.7.4.6). Catalysed by nucleoside-diphosphate kinase: ndk.

## Guanine ribonucleotide degradation, GMP => Urate (module M00959, partly present)
1) GMP => Guanosine. GMP + H2O <=> Guanosine + Orthophosphate (R01227, EC 3.1.3.5). Catalysed by 5'-nucleotidase: BLASA_3867; 5'-nucleotidase: nagD.
2) Guanosine <=> Guanine. Guanosine + Orthophosphate <=> Guanine + alpha-D-Ribose 1-phosphate (R02147, EC 2.4.2.1). Catalysed by purine-nucleoside phosphorylase: punA; purine-nucleoside/S-methyl-5'-thioadenosine phosphorylase / adenosine deaminase: BLASA_2226.
3) Guanine => Xanthine. Reaction R01676. No gene is listed for this step.
4) Xanthine => Urate. Reaction R02103 (xdhA, xdhB, xdhC), as in step 7 of module M00958.

## Further reactions
* D-Ribose 5-phosphate => 5-Phospho-alpha-D-ribose 1-diphosphate. ATP + D-Ribose 5-phosphate <=> AMP + 5-Phospho-alpha-D-ribose 1-diphosphate (R01049, EC 2.7.6.1). Catalysed by ribose-phosphate pyrophosphokinase: prs (BLASA_0762).
* 1-(5'-Phosphoribosyl)-5-amino-4-imidazolecarboxamide <=> 5-Amino-4-imidazolecarboxyamide. 1-(5'-Phosphoribosyl)-5-amino-4-imidazolecarboxamide + Diphosphate <=> 5-Amino-4-imidazolecarboxyamide + 5-Phospho-alpha-D-ribose 1-diphosphate (R04378, EC 2.4.2.7). Catalysed by adenine phosphoribosyltransferase: apt (BLASA_2329).
* Hypoxanthine => IMP. IMP + Diphosphate <=> Hypoxanthine + 5-Phospho-alpha-D-ribose 1-diphosphate (R01132, EC 2.4.2.8). Catalysed by hypoxanthine phosphoribosyltransferase: hpt (BLASA_0575).
* Adenine <=> Deoxyadenosine. Deoxyadenosine + Orthophosphate <=> Adenine + 2-Deoxy-D-ribose 1-phosphate (R02557, EC 2.4.2.1). Catalysed by purine-nucleoside phosphorylase: punA.
* dAMP <=> dADP. ATP + dAMP <=> ADP + dADP (R01547, EC 2.7.4.3). Catalysed by adenylate kinase: adk.
* dAMP <=> Deoxyadenosine. dAMP + H2O <=> Deoxyadenosine + Orthophosphate (R02088, EC 3.1.3.5). Catalysed by 5'-nucleotidase: BLASA_3867; 5'-nucleotidase: nagD.
* Deoxyadenosine => Deoxyinosine. Deoxyadenosine + H2O <=> Deoxyinosine + Ammonia (R02556, EC 3.5.4.4). Catalysed by adenosine deaminase: add.
* Deoxyinosine <=> Hypoxanthine. Deoxyinosine + Orthophosphate <=> Hypoxanthine + 2-Deoxy-D-ribose 1-phosphate (R02748, EC 2.4.2.1). Catalysed by purine-nucleoside phosphorylase: punA.
* AMP <=> Adenine. AMP + Diphosphate <=> Adenine + 5-Phospho-alpha-D-ribose 1-diphosphate (R00190, EC 2.4.2.7). Catalysed by adenine phosphoribosyltransferase: apt.
* Adenosine <=> AMP. ATP + Adenosine <=> ADP + AMP (R00185, EC 2.7.1.20). Catalysed by adenosine kinase: adoK (BLASA_2175).
* Adenosine <=> Adenine. Adenosine + Orthophosphate <=> Adenine + alpha-D-Ribose 1-phosphate (R01561, EC 2.4.2.1). Catalysed by purine-nucleoside phosphorylase: punA; purine-nucleoside/S-methyl-5'-thioadenosine phosphorylase / adenosine deaminase: BLASA_2226.
* Xanthine => Xanthosine 5'-phosphate. Xanthosine 5'-phosphate + Diphosphate <=> Xanthine + 5-Phospho-alpha-D-ribose 1-diphosphate (R02142, EC 2.4.2.8). Catalysed by hypoxanthine phosphoribosyltransferase: hpt.
* Xanthosine 5'-phosphate => Xanthosine. Xanthosine 5'-phosphate + H2O <=> Xanthosine + Orthophosphate (R02719, EC 3.1.3.5). Catalysed by 5'-nucleotidase: BLASA_3867; 5'-nucleotidase: nagD.
* Xanthosine <=> Xanthine. Xanthosine + Orthophosphate <=> Xanthine + alpha-D-Ribose 1-phosphate (R02297, EC 2.4.2.1). Catalysed by purine-nucleoside phosphorylase: punA.
* Carbamoyl phosphate => HCO3- + Ammonia. ATP + Ammonia + HCO3- <=> ADP + Carbamoyl phosphate + H2O (R00150, EC 2.7.2.2). Catalysed by carbamate kinase: arcC (BLASA_0155).
* ADP => P1,P4-Bis(5'-adenosyl)tetraphosphate. ADP + ATP <=> Orthophosphate + P1,P4-Bis(5'-adenosyl)tetraphosphate (R00126, EC 2.7.7.53). Catalysed by ATP adenylyltransferase: BLASA_2315.
* ATP => 3',5'-Cyclic AMP. ATP <=> 3',5'-Cyclic AMP + Diphosphate (R00089, EC 4.6.1.1). Catalysed by adenylate cyclase: BLASA_1044, cya (BLASA_3977).
* GMP => IMP. IMP + Ammonia + NADP+ <=> GMP + NADPH + H+ (R01134, EC 1.7.1.7). Catalysed by GMP reductase: BLASA_0257.
* Guanine => GMP. GMP + Diphosphate <=> Guanine + 5-Phospho-alpha-D-ribose 1-diphosphate (R01229, EC 2.4.2.8). Catalysed by hypoxanthine phosphoribosyltransferase: hpt.
* dGTP => dGMP. dGTP + H2O <=> dGMP + Diphosphate (R01855, EC 3.6.1.-). Catalysed by XTP/dITP diphosphohydrolase: BLASA_1176.
* dGMP <=> Deoxyguanosine. dGMP + H2O <=> Deoxyguanosine + Orthophosphate (R01968, EC 3.1.3.5). Catalysed by 5'-nucleotidase: BLASA_3867; 5'-nucleotidase: nagD.
* dGMP <=> dGDP. ATP + dGMP <=> ADP + dGDP (R02090, EC 2.7.4.8). Catalysed by guanylate kinase: gmk.
* N6-Succino-2-amino-2'-deoxyadenylate => dZMP. N6-Succino-2-amino-2'-deoxyadenylate <=> dZMP + Fumarate (R12851, EC 4.3.2.2). Catalysed by adenylosuccinate lyase: purB.
* dZMP => dZDP. dZMP + ATP <=> dZDP + ADP (R12852, EC 2.7.4.8). Catalysed by guanylate kinase: gmk.
* dZDP => dZTP. dZDP + ATP <=> dZTP + ADP (R12853, EC 2.7.4.6). Catalysed by nucleoside-diphosphate kinase: ndk.
* Deoxyguanosine <=> Guanine. Deoxyguanosine + Orthophosphate <=> Guanine + 2-Deoxy-D-ribose 1-phosphate (R01969, EC 2.4.2.1). Catalysed by purine-nucleoside phosphorylase: punA.
* dGTP => Deoxyguanosine. dGTP + H2O <=> Deoxyguanosine + Triphosphate (R01856, EC 3.1.5.1). Catalysed by dGTPase: BLASA_2690.
* GTP => Guanosine 3'-diphosphate 5'-triphosphate. ATP + GTP <=> AMP + Guanosine 3'-diphosphate 5'-triphosphate (R00429, EC 2.7.6.5). Catalysed by GTP diphosphokinase / guanosine-3',5'-bis(diphosphate) 3'-diphosphatase: relA (BLASA_2330).
* Guanosine 3'-diphosphate 5'-triphosphate <=> Guanosine 3',5'-bis(diphosphate). Guanosine 3'-diphosphate 5'-triphosphate + H2O <=> Guanosine 3',5'-bis(diphosphate) + Orthophosphate (R03409, EC 3.6.1.11, 3.6.1.40). Catalysed by exopolyphosphatase / guanosine-5'-triphosphate,3'-diphosphate pyrophosphatase: BLASA_0788, BLASA_4493.
* Guanosine 3',5'-bis(diphosphate) <=> GDP. Guanosine 3',5'-bis(diphosphate) + H2O <=> GDP + Diphosphate (R00336, EC 3.1.7.2). Catalysed by GTP diphosphokinase / guanosine-3',5'-bis(diphosphate) 3'-diphosphatase: relA.
* GTP => 3',5'-Cyclic GMP. GTP <=> 3',5'-Cyclic GMP + Diphosphate (R00434, EC 4.6.1.1). Catalysed by adenylate cyclase: BLASA_1044, cya.
* IDP <=> ITP. ATP + IDP <=> ADP + ITP (R00722, EC 2.7.4.6). Catalysed by nucleoside-diphosphate kinase: ndk.
* ITP => IMP. ITP + H2O <=> IMP + Diphosphate (R00720, EC 3.6.1.66). Catalysed by XTP/dITP diphosphohydrolase: BLASA_1176.
* alpha-D-Ribose 1-phosphate <=> D-Ribose 5-phosphate (R01057, EC 5.4.2.2). Catalysed by phosphoglucomutase: pgm (BLASA_5007).
* XTP => Xanthosine 5'-phosphate. XTP + H2O <=> Xanthosine 5'-phosphate + Diphosphate (R02720, EC 3.6.1.66). Catalysed by XTP/dITP diphosphohydrolase: BLASA_1176.
* dIDP <=> dITP. ATP + dIDP <=> ADP + dITP (R03530, EC 2.7.4.6). Catalysed by nucleoside-diphosphate kinase: ndk.
* dITP => 2'-Deoxyinosine 5'-phosphate. dITP + H2O <=> 2'-Deoxyinosine 5'-phosphate + Diphosphate (R03531, EC 3.6.1.66). Catalysed by XTP/dITP diphosphohydrolase: BLASA_1176.
* Sulfate => Adenylyl sulfate. ATP + Sulfate <=> Diphosphate + Adenylyl sulfate (R00529, EC 2.7.7.4). Catalysed by sulfate adenylyltransferase subunit 1: cysN (BLASA_4556); sulfate adenylyltransferase subunit 2: cysD (BLASA_4555).
* Adenylyl sulfate => P1,P4-Bis(5'-adenosyl)tetraphosphate. Adenylyl sulfate + ATP <=> Sulfate + P1,P4-Bis(5'-adenosyl)tetraphosphate (R01618, EC 2.7.7.53). Catalysed by ATP adenylyltransferase: BLASA_2315.

## Modules complete in this genome
* De novo purine biosynthesis, PRPP + glutamine => IMP (M00048)
* Adenine ribonucleotide biosynthesis, IMP => ADP,ATP (M00049)
* Guanine ribonucleotide biosynthesis, IMP => GDP,GTP (M00050)
* PRPP biosynthesis, ribose-5P => PRPP (M00005)
* Adenine ribonucleotide degradation, AMP => Urate (M00958)
